# Amino acid metabolism > aspartate group amino acid biosynthesis > aspartate-derived amino acids > aspartate-semialdehyde dehydrogenase

Organism: Spirodela polyrhiza
Source: MapMan bin assignment (MapMan store resource 545)

Genes assigned to this bin (1):
- spipo19g0024600

Identifier: 4.2.2.2
Parent bin: Amino acid metabolism > aspartate group amino acid biosynthesis > aspartate-derived amino acids
